Glycerophospholipid metabolism in Bacteroides zhangwenhongii
Subsystem of 2650157.13 (emmamglass/ProbioticsAndWomensHealth), a genome-scale metabolic model of Bacteroides zhangwenhongii. It holds 19 reactions and 23 genes.
The model file names no subsystems; reactions are grouped by the subsystem or pathway that their identifiers have in BiGG, VMH, KEGG or MetaCyc, so a group may be only a fragment of its pathway.
The model names genes by KEGG entries, such as dal:Dalk_2094. These are probably homologs, not this organism's own genes.

1. L-2-Lysophosphatidylethanolamine aldehydohydrolase, EC 3.1.1.5
   L-1-Lysophosphatidylethanolamine + H2O <-> Carboxylic acid + H+ + Glycerophosphoethanolamine  (cytosol)
   Genes: dal:Dalk_2094 or aym:YM304_37040

2. 1-Acyl-sn-glycero-3-phosphoethanolamine aldehydohydrolase, EC 3.1.1.5
   L-2-Lysophosphatidylethanolamine + H2O <-> Carboxylic acid + H+ + Glycerophosphoethanolamine  (cytosol)
   Genes: dal:Dalk_2094 or aym:YM304_37040

3. 2-Lysophosphatidylcholine Acylhydrolase, EC 3.1.1.5
   2-Lysolecithin + H2O <-> Carboxylic acid + H+ + Glycerophosphocholine  (cytosol)
   Genes: dal:Dalk_2094 or aym:YM304_37040

4. Sn-Glycero-3-Phosphocholine Glycerophosphohydrolase, EC 3.1.4.2, 3.1.4.46
   Glycerophosphocholine + H2O -> Choline + H+ + Glycerol-3-phosphate  (cytosol)
   Genes: bxy:BXY_40370 or boa:Bovatus_01198 or boa:Bovatus_03411 or bcel:BcellWH2_02985 or boa:Bovatus_00089 or euz:DVS28_a5011 or bcf:bcf_13095 or boa:Bovatus_03397

5. CDPdiacylglycerol:sn-glycerol-3-phosphate 3-phosphatidyltransferase, EC 2.7.8.5
   Glycerol-3-phosphate + CDP-diacylglycerol <-> CMP + H+ + Phosphatidylglycerophosphate  (cytosol)
   Genes: ret:RHE_PB00101

6. Phosphatidylglycerophosphate phosphohydrolase, EC 3.1.3.27
   Phosphatidylglycerophosphate + H2O <-> Phosphatidylglycerol + Phosphate  (cytosol)
   Genes: pit:PIN17_A0288

7. cardiolipin synthase, EC 2.7.8.-
   2 Phosphatidylglycerol <-> Glycerol + Cardiolipin  (cytosol)
   Genes: bcae:A4V03_13360 or bcac:CGC64_06715 or abas:ACPOL_6827 or xph:XppCFBP6546_13635

8. CTP:sn-glycerol-3-phosphate cytidylyltransferase, EC 2.7.7.39
   CTP + Glycerol-3-phosphate <-> CDPglycerol + PPi  (cytosol)
   Genes: bcel:BcellWH2_02468

9. 1.1.1.8-RXN, EC 1.1.1.94
   NAD + Glycerol-3-phosphate <-> NADH + H+ + Glycerone-phosphate  (cytosol)
   Genes: bcac:CGC64_18430

10. Glycerol-3-Phosphate Dehydrogenase (Nad(P)+)-(Nadp), EC 1.1.1.94
   NADP + Glycerol-3-phosphate <-> NADPH + H+ + Glycerone-phosphate  (cytosol)
   Genes: bcac:CGC64_18430

11. Phosphatidylcholine phosphatidohydrolase, EC 3.1.4.4
   H2O + Lecithin <-> H+ + Choline + 1,2-diacyl-sn-glycerol 3-phosphate  (cytosol)
   Genes: dex:HWD60_04795

12. CTP:phosphatidate cytidyltransferase, EC 2.7.7.41
   CTP + 1,2-diacyl-sn-glycerol 3-phosphate <-> CDP-diacylglycerol + PPi  (cytosol)
   Genes: boa:Bovatus_04683 or bcae:A4V03_01935

13. Phosphatidylethanolamine phosphatidohydrolase, EC 3.1.4.4
   H2O + Phosphatidylethanolamine <-> H+ + Aminoethanol + 1,2-diacyl-sn-glycerol 3-phosphate  (cytosol)
   Genes: dex:HWD60_04795

14. 2-Acyl-sn-glycero-3-phosphocholine acylhydrolase, EC 3.1.1.5
   3-Lysolecithin + H2O <-> Fatty acid + H+ + Glycerophosphocholine  (cytosol)
   Genes: dal:Dalk_2094 or aym:YM304_37040

15. Glycerophosphodiester phosphodiesterase (Glycerophosphoethanolamine), EC 3.1.4.2, 3.1.4.46
   Glycerophosphoethanolamine + H2O -> Glycerol-3-phosphate + Aminoethanol + H+  (cytosol)
   Genes: bxy:BXY_40370 or boa:Bovatus_01198 or boa:Bovatus_03411 or bcel:BcellWH2_02985 or boa:Bovatus_00089 or euz:DVS28_a5011 or bcf:bcf_13095 or boa:Bovatus_03397

16. Phsophatidyl-L-serine carboxy-lyase, EC 4.1.1.65
   H+ + ps_BS <-> CO2 + Phosphatidylethanolamine  (cytosol)
   Genes: boa:Bovatus_02295

17. S-Adenosyl-L-methionine:phosphatidylethanolamine N-methyltransferase, EC 2.1.1.17
   Phosphatidylethanolamine + S-Adenosyl-L-methionine <-> Phosphatidyl-N-methylethanolamine + S-Adenosyl-homocysteine + H+  (cytosol)
   Genes: mesp:C1M53_08575

18. S-Adenosyl-L-Methionine:Phosphatidyl-N-Dimethylethanolamine N-Methyltransferase, EC 2.1.1.71
   Phosphatidyl-N-dimethylethanolamine + S-Adenosyl-L-methionine <-> Lecithin + S-Adenosyl-homocysteine + H+  (cytosol)
   Genes: mesp:C1M53_08575

19. Phosphatidyl-N-Methylethanolamine N-Methyltransferase, EC 2.1.1.71
   S-Adenosyl-L-methionine + Phosphatidyl-N-methylethanolamine <-> S-Adenosyl-homocysteine + H+ + Phosphatidyl-N-dimethylethanolamine  (cytosol)
   Genes: mesp:C1M53_08575

Genes: pit:PIN17_A0288, bxy:BXY_40370, boa:Bovatus_01198, boa:Bovatus_03411, bcel:BcellWH2_02985, boa:Bovatus_00089, euz:DVS28_a5011, bcf:bcf_13095, boa:Bovatus_03397, bcae:A4V03_13360, bcac:CGC64_06715, abas:ACPOL_6827, xph:XppCFBP6546_13635, boa:Bovatus_04683, bcae:A4V03_01935, mesp:C1M53_08575, dal:Dalk_2094, aym:YM304_37040, ret:RHE_PB00101, bcel:BcellWH2_02468, dex:HWD60_04795, boa:Bovatus_02295, bcac:CGC64_18430